MapMan bin: RNA biosynthesis > RNA polymerase II-dependent transcription > transcription initiation > TFIIh basal transcription factor complex > CAK kinase module
Species: Oryza sativa Kitaake
Database: MapMan bin assignment (PLAZA 5.0)
Identifier: 15.3.3.5.2
Parent bin: RNA biosynthesis > RNA polymerase II-dependent transcription > transcription initiation > TFIIh basal transcription factor complex
Child terms with annotated genes: RNA biosynthesis > RNA polymerase II-dependent transcription > transcription initiation > TFIIh basal transcription factor complex > CAK kinase module > cyclin component (1); RNA biosynthesis > RNA polymerase II-dependent transcription > transcription initiation > TFIIh basal transcription factor complex > CAK kinase module > cyclin-dependent kinase component (1); RNA biosynthesis > RNA polymerase II-dependent transcription > transcription initiation > TFIIh basal transcription factor complex > CAK kinase module > scaffolding component TFB3 (2)

RNA biosynthesis > RNA polymerase II-dependent transcription > transcription initiation > TFIIh basal transcription factor complex > CAK kinase module > cyclin component (1):
OsKitaake03g330900

RNA biosynthesis > RNA polymerase II-dependent transcription > transcription initiation > TFIIh basal transcription factor complex > CAK kinase module > cyclin-dependent kinase component (1):
- OsKitaake05g149600

RNA biosynthesis > RNA polymerase II-dependent transcription > transcription initiation > TFIIh basal transcription factor complex > CAK kinase module > scaffolding component TFB3 (2):
OsKitaake06g050900 OsKitaake11g131300
